AMP biosynthesis via de novo pathway in Aspergillus campestris IBT 28561

Class: Purine metabolism. Proteins placed by automatic annotation (unreviewed entries).

Sub-pathway: AMP from IMP
Step 1 of 2: adenylosuccinate synthase (EC 6.3.4.4). Genes: P168DRAFT_263549 (A0A2I1DGY9)
  IMP + L-aspartate + GTP = N(6)-(1,2-dicarboxyethyl)-AMP + GDP + phosphate + 2 H(+) [RHEA:15753]
Step 2 of 2: adenylosuccinate lyase (EC 4.3.2.2). Genes: P168DRAFT_306566 (A0A2I1CUU2)
  N(6)-(1,2-dicarboxyethyl)-AMP = fumarate + AMP [RHEA:16853]
  (2S)-2-[5-amino-1-(5-phospho-beta-D-ribosyl)imidazole-4-carboxamido]succinate = 5-amino-1-(5-phospho-beta-D-ribosyl)imidazole-4-carboxamide + fumarate [RHEA:23920]
